Wnt/beta-catenin signaling in leukemia
Pan troglodytes pathway, WikiPathways WP3658
This pathway was inferred from Homo sapiens pathway WP3658.gpml (WP3658_r138852) with a 96.0% conversion rate.
Classified as: leukemia; altered Wnt signaling pathway

The Wnt/Beta-catenin pathway mediates the transcription of proteins important for maintenance and growth of hematopoietic stem cells. The inhibition of Wnt leads to protein degradation through Beta-Catenin activation by the Axin/APC/CK1/GSK3B protein complex. This pathway is based on figure 5 from Misaghian et al.

Proteins on this pathway have targeted assays available via the CPTAC Assay Portal.

Steps of the pathway (the order is not curated; it follows the arrows of the diagram):
1. TCF3:LEF1 complex drives transcription or translation of (MYC, PPARD, CCND1, SALL4)
2. WIF1 -| WNT1
3. DKK1 -| LRP5
4. FLT3 -> FZD6
5. FLT3 -> AKT1 {P}
6. FZD6 -| GSK3B {P}:APC:CK1:AXIN2 complex
7. GSK3B {P}:APC:CK1:AXIN2 complex stimulates CTNNB1 {P}
8. GSK3B {P}:APC:CK1:AXIN2 complex -| JUP:CTNNB1 complex
9. CTNNB1 {P} -> Proteosomal Degradation
10. JUP:CTNNB1 complex -> BCL9:PYGO1:JUP:CTNNB1 complex
11. AKT1 {P} stimulates GSK3B {P}:APC:CK1:AXIN2 complex
12. AML1:RUNX1T1 complex stimulates JUP:CTNNB1 complex
13. RARA:PML complex stimulates JUP:CTNNB1 complex
14. ZBTB16:RARA complex stimulates JUP:CTNNB1 complex
15. SALL4 [nucleus] stimulates JUP:CTNNB1 complex
16. Grg (Groucho-related repressors) [nucleus] -| TCF3:LEF1 complex

Gene products (26): JUP, DKK1, MYC, TCF3, LEF1, PPARD, GSK3B, FZD6, WNT1, RARA, ZBTB16, CCND1, BCL9, RUNX1T1, FLT3, PML, AKT1, CTNNB1, LRP6, APC, CK1, LRP5, WIF1, AXIN2, SALL4, PYGO1

Diagram labels: Methylation of WIF1 promoter in Leukemia; Absence of Wnt Pathway Activation; Activation of Wnt Pathway; Transcription
Notes on components:
- DKK1: DKK Not Specified
- TCF3: TCF Not Specified
- LEF1: LEF Not Specified
- FZD6: Frizzled Not Specified
- WNT1: Wnt Not Specified
- AKT1 {P}: Akt Not Specified
- PYGO1: PYGO Not Specified
References:
- Misaghian N et al. (2009) Targeting the leukemic stem cell: the Holy Grail of leukemia therapy. Leukemia. PMID 18800146